Organism: Mammaliicoccus sciuri FDAARGOS 285, genome GCF_002209165.2 (Bacilli); 11 of 11 orthologous groups of one pathway present.

- MurA, UDP-N-acetylglucosamine enolpyruvyl transferase (COG0766; EC 2.5.1.7): CEP64_RS16810 (WP_088592227.1, 418 aa), CEP64_RS16935 (WP_058591095.1, 431 aa)
- MurB, UDP-N-acetylmuramate dehydrogenase (COG0812; 1.3.1.98): CEP64_RS23790 (WP_058591621.1, 305 aa)
- MurC, UDP-N-acetylmuramate-alanine ligase (COG0773; EC 6.3.2.8): CEP64_RS18625 (WP_048539565.1, 437 aa)
- MurD, UDP-N-acetylmuramoylalanine-D-glutamate ligase (COG0771; EC 6.3.2.9): CEP64_RS21705 (WP_084754792.1, 449 aa)
- MurE, UDP-N-acetylmuramyl tripeptide synthase (COG0769; EC 6.3.2.13): CEP64_RS17655 (WP_037590447.1, 436 aa), CEP64_RS22665 (WP_088592444.1, 494 aa), CEP64_RS26900 (WP_088592646.1, 491 aa)
- MurF, UDP-N-acetylmuramyl pentapeptide synthase (COG0770; EC 6.3.2.10): CEP64_RS17010 (WP_048540882.1, 449 aa)
- Rfe, UDP-N-acetylmuramyl pentapeptide phosphotransferase/UDP-N-acetylglucosamine-1-phosphate transferase (COG0472; EC 2.7.8.13): CEP64_RS21710 (WP_058591341.1, 321 aa), CEP64_RS23740 (WP_025905431.1, 351 aa)
- MurG, UDP-N-acetylglucosamine:LPS N-acetylglucosamine transferase (COG0707; EC 2.4.1.227): CEP64_RS20275 (WP_088592358.1, 355 aa), CEP64_RS22680 (WP_058592504.1, 391 aa)
- MurI, Glutamate racemase (COG0796; EC 5.1.1.3): CEP64_RS14955 (WP_078355193.1, 268 aa), CEP64_RS21800 (WP_048542317.1, 265 aa)
- DdlA, D-alanine-D-alanine ligase (COG1181; EC 6.3.2.4): CEP64_RS17005 (WP_048540884.1, 357 aa)
- Alr, Alanine racemase (COG0787; EC 5.1.1.1): CEP64_RS17045 (WP_058591083.1, 382 aa), CEP64_RS20365 (WP_088592364.1, 356 aa)

Pathway or system: Mureine biosynthesis.
